One subsystem of EMBL GEMs Novispirillum itersonii subsp itersonii ATCC 12639, a genome-scale metabolic model of Novispirillum itersonii subsp itersonii ATCC 12639: 44 reactions and 35 genes.
The model file names no subsystems; reactions are grouped by the subsystem or pathway that their identifiers have in BiGG, VMH, KEGG or MetaCyc, so a group may be only a fragment of its pathway.

reaction | equation | compartment | EC | gene rule | PMID
Acetylornithine deacetylase | N2-Acetyl-L-ornithine + H2O → Acetate + Ornithine | cytosol | 3.5.1.16 | WP_043741976.1 | -
Ornithine carbamoyltransferase | Carbamoyl phosphate + Ornithine ⇌ L-Citrulline + H+ + Phosphate | cytosol | 2.1.3.3 | WP_019645682.1 | -
Argininosuccinate synthase | L-Aspartate + ATP + L-Citrulline → AMP + N(omega)-(L-Arginino)succinate + H+ + Diphosphate | cytosol | 6.3.4.5 | WP_019645538.1 or WP_026345469.1 | -
Argininosuccinate lyase | N(omega)-(L-Arginino)succinate ⇌ L-Arginine + Fumarate | cytosol | 4.3.2.1 | WP_026345325.1 | -
L Arginine pyruvate transaminase | L-Arginine + Pyruvate ⇌ L-Alanine + 2-Oxoarginine | cytosol | 2.6.1.84 | WP_019643666.1 | -
Oxoarginine decarboxylase | H+ + 2-Oxoarginine → CO2 + 4-Guanidinobutanal | cytosol | 4.1.1.75 | - | -
4 Guanidinobutanoate | H2O + NAD+ + 4-Guanidinobutanal → 2 H+ + NADH + 4 Guanidinobutanoate | cytosol | 1.2.1.54 | WP_019646663.1 | -
4-Guanidinobutanoate amidinohydrolase | H2O + 4 Guanidinobutanoate → 4-Aminobutanoate + Urea | cytosol | 3.5.3.7 | WP_019646095.1 | -
4-aminobutyrate transaminase | 4-Aminobutanoate + 2-Oxoglutarate → L-Glutamate + Succinic semialdehyde | cytosol | 2.6.1.19 | WP_019645683.1 or WP_019646159.1 or WP_019647030.1 | -
N-acetylglutamate synthase | Acetyl-CoA + L-Glutamate → N-Acetyl-L-glutamate + CoA + H+ | cytosol | 2.3.1.1 | WP_019645753.1 | -
Acetylglutamate kinase | N-Acetyl-L-glutamate + ATP → N-Acetyl-L-glutamyl 5-phosphate + ADP | cytosol | 2.7.2.8 | WP_019645491.1 | -
N-acetyl-g-glutamyl-phosphate reductase | N-Acetyl-L-glutamate 5-semialdehyde + NADP+ + Phosphate ⇌ N-Acetyl-L-glutamyl 5-phosphate + H+ + NADPH | cytosol | 1.2.1.38 | - | -
Acetylornithine transaminase | N2-Acetyl-L-ornithine + 2-Oxoglutarate ⇌ N-Acetyl-L-glutamate 5-semialdehyde + L-Glutamate | cytosol | 2.6.1.11 | WP_019645683.1 or WP_019646159.1 | -
N-acetylornithine deacetylase | N-Acetyl-L-glutamate 5-semialdehyde + H2O → Acetate + L-Glutamate 5-semialdehyde | cytosol | - | WP_043741976.1 | -
L-glutamate 5-semialdehyde dehydratase (spontaneous) | L-Glutamate 5-semialdehyde → 1-Pyrroline-5-carboxylate + H+ + H2O | cytosol | - | none (spontaneous) | -
1-pyrroline-5-carboxylate dehydrogenase | 1-Pyrroline-5-carboxylate + 2 H2O + NAD+ → L-Glutamate + H+ + NADH | cytosol | 1.5.1.12 | WP_019646432.1 | -
Glutamate 5-kinase | ATP + L-Glutamate → ADP + L-Glutamate 5-phosphate | cytosol | 2.7.2.11 | WP_019645661.1 | -
Glutamate-5-semialdehyde dehydrogenase | L-Glutamate 5-phosphate + H+ + NADPH → L-Glutamate 5-semialdehyde + NADP+ + Phosphate | cytosol | 1.2.1.41 | WP_019645660.1 | -
2-keto-4-methylthiobutyrate transamination | L-Glutamate + 2-keto-4-methylthiobutyrate → 2-Oxoglutarate + L-Methionine | cytosol | 2.6.1.5, 2.6.1.57 | WP_019646637.1 | -
Ornithine transaminase | 2-Oxoglutarate + Ornithine → L-Glutamate + L-Glutamate 5-semialdehyde | cytosol | 2.6.1.13 | WP_019645683.1 | -
Putrescine Transaminase | 2-Oxoglutarate + Putrescine → 4-Aminobutanal + L-Glutamate | cytosol | 2.6.1.82 | - | -
Aminobutyraldehyde dehydrogenase | 4-Aminobutanal + H2O + NAD+ → 4-Aminobutanoate + 2 H+ + NADH | cytosol | 1.2.1.3 | WP_019643859.1 | -
Succinylornithine transaminase | 2-Oxoglutarate + N2-Succinyl-L-ornithine → L-Glutamate + N2-Succinyl-L-glutamate 5-semialdehyde | cytosol | 2.6.1.81 | WP_019645683.1 | -
Succinylglutamic semialdehyde dehydrogenase | H2O + NAD+ + N2-Succinyl-L-glutamate 5-semialdehyde → 2 H+ + NADH + N2-Succinyl-L-glutamate | cytosol | 1.2.1.71 | - | -
Succinylglutamate desuccinylase | H2O + N2-Succinyl-L-glutamate → L-Glutamate + Succinate | cytosol | 3.5.1.96 | - | -
Pyrroline-5-carboxylate reductase | 1-Pyrroline-5-carboxylate + 2 H+ + NADPH → NADP+ + L-Proline | cytosol | 1.5.1.2 | WP_019646742.1 | -
Proline dehydrogenase | FAD + L-Proline → 1-Pyrroline-5-carboxylate + FADH2 + H+ | cytosol | 1.5.99.8 | WP_019646432.1 | -
Succinate-semialdehyde dehydrogenase (NAD) | H2O + NAD+ + Succinic semialdehyde → 2 H+ + NADH + Succinate | cytosol | 1.2.1.24 | WP_019645780.1 | -
Succinate-semialdehyde dehydrogenase (NADP) | H2O + NADP+ + Succinic semialdehyde → 2 H+ + NADPH + Succinate | cytosol | 1.2.1.79 | WP_019645780.1 | -
Arginine succinyltransferase | L-Arginine + Succinyl-CoA → CoA + H+ + N2-Succinyl-L-arginine | cytosol | 2.3.1.109 | WP_081628603.1 | -
Succinylarginine dihydrolase | 2 H+ + 2 H2O + N2-Succinyl-L-arginine → CO2 + 2 Ammonium + N2-Succinyl-L-ornithine | cytosol | 3.5.3.23 | WP_019645683.1 or WP_019646681.1 | -
Ornithine cyclodeaminase | Ornithine → Ammonium + L-Proline | cytosol | 4.3.1.12 | WP_019643980.1 or WP_019646439.1 | -
Ornithine Decarboxylase | H+ + Ornithine → CO2 + Putrescine | cytosol | 4.1.1.17 | WP_019643920.1 or WP_026345028.1 | -
Spermidine synthase | S-Adenosylmethioninamine + Putrescine → 5-Methylthioadenosine + H+ + Spermidine | cytosol | 2.5.1.16 | WP_019643905.1 | -
5  methylthioadenosine phosphorylase | 5-Methylthioadenosine + Phosphate → Adenine + 5-Methylthio-5-deoxy-D-ribose 1-phosphate | cytosol | 2.4.2.28 | WP_019645345.1 | -
5-methylthioribose-1-phosphate isomerase | 5-Methylthio-5-deoxy-D-ribose 1-phosphate ⇌ 5-Methylthio-5-deoxy-D-ribulose 1-phosphate | cytosol | 5.3.1.23 | WP_019645344.1 | -
5-Methylthio-5-deoxy-D-ribulose 1-phosphate dehydratase | 5-Methylthio-5-deoxy-D-ribulose 1-phosphate → H2O + 2,3-diketo-5-methylthio-1-phosphopentane | cytosol | 4.2.1.109 | - | -
2,3-diketo-5-methylthio-1-phosphopentane degradation reaction | 3 H2O + 2 NAD+ + 2,3-diketo-5-methylthio-1-phosphopentane → Formate + 4 H+ + 2 NADH + Phosphate + 2-keto-4-methylthiobutyrate | cytosol | - | - | -
Glutathionylspermidine synthetase | ATP + Reduced glutathione + Spermidine → ADP + Glutathionylspermidine + H+ + Phosphate | cytosol | 6.3.1.8, 6.3.1.9 | WP_019646381.1 | -
Glutathionylspermidine amidase | Glutathionylspermidine + H2O → Reduced glutathione + Spermidine | cytosol | 3.5.1.-, 3.5.1.78 | WP_019646381.1 | -
Adenosylmethionine decarboxylase | S-Adenosyl-L-methionine + H+ → S-Adenosylmethioninamine + CO2 | cytosol | 4.1.1.50 | - | -
Agmatinase | Agmatine + H2O → Putrescine + Urea | cytosol | 3.5.3.11 | WP_019646655.1 | -
Aminopeptidase (pro-gly) | H2O + L-Prolinylglycine → Glycine + L-Proline | cytosol | - | WP_019644690.1 or WP_051089937.1 | -
Carbamoyl-phosphate synthase (glutamine-hydrolysing) | 2 ATP + L-Glutamine + H2O + Bicarbonate → 2 ADP + Carbamoyl phosphate + L-Glutamate + 2 H+ + Phosphate | cytosol | 6.3.5.5 | WP_019645622.1 or WP_019645624.1 or (WP_019645622.1 and WP_019645624.1) | -

Genes: WP_019645683.1, WP_019646159.1, WP_019647030.1, WP_019643859.1, WP_019645491.1, WP_019645753.1, WP_043741976.1, WP_019646655.1, WP_019644690.1, WP_051089937.1, WP_026345325.1, WP_019645538.1, WP_026345469.1, WP_019643666.1, WP_081628603.1, WP_019645622.1, WP_019645624.1, WP_019645660.1, WP_019646663.1, WP_019645661.1, WP_019646381.1, WP_019646095.1, WP_019645345.1, WP_019645344.1, WP_019645682.1, WP_019643980.1, WP_019646439.1, WP_019643920.1, WP_026345028.1, WP_019646432.1, WP_019646742.1, WP_019646681.1, WP_019643905.1, WP_019645780.1, WP_019646637.1

Subsystem: Arginine and proline metabolism